# Taurine and hypotaurine metabolism - Mesobacillus jeotgali
KEGG pathway mjo00430
Organism: Mesobacillus jeotgali (Prokaryotes > Bacteria > Bacilli > Mesobacillus)
The steps and any description are KEGG's general ones. This genome's genes are matched to them by orthology.
Class: Metabolism > Metabolism of other amino acids

Phosphate acetyltransferase-acetate kinase pathway, acetyl-CoA => acetate (module M00579, complete in this genome):
1) Acetyl-CoA <=> Acetyl phosphate. Acetyl-CoA + Orthophosphate <=> CoA + Acetyl phosphate (R00230, EC 2.3.1.8). Catalysed by phosphate acetyltransferase: pta (FOF60_23590); putative phosphotransacetylase: FOF60_13485.
2) Acetyl phosphate <=> Acetate. ATP + Acetate <=> ADP + Acetyl phosphate (R00315, EC 2.7.2.1). Catalysed by acetate kinase: FOF60_18745.

Further reactions:
* L-Glutamate => 2-Oxoglutarate. L-Glutamate + NAD+ + H2O <=> 2-Oxoglutarate + Ammonia + NADH + H+ (R00243, EC 1.4.1.2). Catalysed by glutamate dehydrogenase: FOF60_16190.
* Taurine => 5-L-Glutamyl-taurine. (5-L-Glutamyl)-peptide + Taurine <=> Peptide + 5-L-Glutamyl-taurine (R01687, EC 2.3.2.2). Catalysed by gamma-glutamyltranspeptidase / glutathione hydrolase: FOF60_03725, ggt (FOF60_04375), ggt (FOF60_11300), ggt (FOF60_23160).
* L-Alanine <=> Pyruvate. L-Alanine + NAD+ + H2O <=> Pyruvate + Ammonia + NADH + H+ (R00396, EC 1.4.1.1). Catalysed by alanine dehydrogenase: ald (FOF60_18700).

Modules complete in this genome:
* Phosphate acetyltransferase-acetate kinase pathway, acetyl-CoA => acetate (M00579)
